KBase model GCF_000246985.2: genome-scale metabolic model of Thermococcus litoralis DSM 5473

The model has 779 reactions, 801 metabolites and 348 genes. Metabolites by compartment: cytosol 738, extracellular space 63.
The model file names no subsystems; reactions are grouped by the subsystem or pathway that their identifiers have in BiGG, VMH, KEGG or MetaCyc, so a group may be only a fragment of its pathway.

Subsystems (reactions, genes):
- Reactions with no subsystem: 154, 59
- Exchange and demand reactions: 65, 0
- Glycerophospholipid metabolism: 62, 5
- Transport: 45, 24
- Pyrimidine metabolism: 29, 18
- Purine metabolism: 29, 21
- Glycine, serine and threonine metabolism: 21, 26
- Porphyrin and chlorophyll metabolism: 21, 8
- Phenylalanine, tyrosine and tryptophan biosynthesis: 18, 13
- Lipopolysaccharide biosynthesis: 18, 0
- Glycolysis / Gluconeogenesis: 16, 21
- Fatty acid biosynthesis: 13, 4
- Arginine and proline metabolism: 13, 9
- Transport, Inner Membrane: 12, 18
- Folate biosynthesis: 11, 4
- Pantothenate and CoA biosynthesis: 11, 7
- Ubiquinone and other terpenoid-quinone biosynthesis: 11, 8
- Terpenoid backbone biosynthesis: 10, 5
- Lipopolysaccharide Biosynthesis / Recycling: 10, 0
- Histidine metabolism: 9, 2
- Riboflavin metabolism: 9, 4
- Nicotinate and nicotinamide metabolism: 9, 8
- Cysteine and methionine metabolism: 9, 8
- Pentose phosphate pathway: 9, 9
- Valine, leucine and isoleucine degradation: 9, 2
- Alanine, aspartate and glutamate metabolism: 8, 13
- Amino sugar and nucleotide sugar metabolism: 8, 5
- Inorganic Ion Transport and Metabolism: 7, 9
- Glyoxylate and dicarboxylate metabolism: 7, 6
- Thiamine metabolism: 6, 5
- Peptidoglycan biosynthesis: 6, 3
- Streptomycin biosynthesis: 6, 3
- Pyruvate metabolism: 6, 7
- Lysine biosynthesis: 5, 0
- Oxidative Phosphorylation: 4, 4
- Fatty Acid Degradation: 4, 0
- Fructose and mannose metabolism: 3, 4
- Inositol phosphate metabolism: 3, 2
- Methane metabolism: 3, 3
- Propanoate metabolism: 3, 7
- Galactose metabolism: 3, 4
- Citrate cycle (TCA cycle): 3, 2
- Cofactor and Prosthetic Group Biosynthesis: 3, 2
- Valine, leucine, and isoleucine metabolism: 3, 1
- D-Glutamine and D-glutamate metabolism: 3, 0
- Valine, leucine and isoleucine biosynthesis: 3, 0
- Phenylalanine metabolism: 2, 6
- Aminobenzoate degradation: 2, 3
- superpathway of chorismate metabolism: 2, 1
- Glutathione metabolism: 2, 4
- Vitamin B6 metabolism: 2, 5
- Lipid A-core biosynthesis (E. coli K-12): 2, 0
- Fatty acid synthesis: 2, 0
- Caffeine metabolism: 2, 0
- beta-Alanine metabolism: 2, 0
- Cell Envelope Biosynthesis: 2, 0
- Nitrogen metabolism: 2, 0
- One carbon pool by folate: 2, 0
- Alternate Carbon Metabolism: 1, 1
- (aminomethyl)phosphonate degradation: 1, 1
- Cysteine Metabolism: 1, 1
- Transport, Vacuolar: 1, 0
- Purine and Pyrimidine Biosynthesis: 1, 2
- Peptidoglycan Metabolism: 1, 1
- Synthesis and degradation of ketone bodies: 1, 1
- Pentose and glucuronate interconversions: 1, 1
- Lipoic acid metabolism: 1, 1
- Lysine degradation: 1, 0
- Oxidoreduction of electron transfer metabolites: 1, 10
- acetoin degradation: 1, 4
- Carbon fixation in photosynthetic organisms: 1, 2
- Central Metabolism: 1, 9
- Glycerolipid metabolism: 1, 2
- Channel-type facilitator: 1, 2
- Styrene degradation: 1, 2
- Nucleotide Metabolism: 1, 1
- arsenic detoxification (mammals): 1, 1
- superpathway of histidine, purine, and pyrimidine biosynthesis: 1, 2
- Tryptophan metabolism: 1, 2
- superpathway of purine nucleotides de novo biosynthesis II: 1, 1
- superpathway of (Kdo)2-lipid A biosynthesis: 1, 0
- Proline Metabolism: 1, 0
- heptadecane biosynthesis: 1, 0
- Chloroalkane and chloroalkene degradation: 1, 0
- superpathway of branched chain amino acid biosynthesis: 1, 0
- D-Alanine metabolism: 1, 0
- Fatty Acid Metabolism: 1, 0
- Teichoic acid biosynthesis: 1, 0
- L-lysine biosynthesis I: 1, 0
- Sulfur metabolism: 1, 0
- Threonine and Lysine Metabolism: 1, 0
- Toluene degradation: 1, 0
- Transport, extracellular: 1, 0

Biomass reaction GramNegativeBiomass auto biomass: 35.5403 H2O + 40.1102 ATP + 0.00309647 NAD + 0.00309647 NADP + 0.00309647 CoA + 0.00309647 FAD + 0.00309647 Pyridoxal phosphate + 0.00309647 S-Adenosyl-L-methionine + 0.219088 L-Glutamate + 0.00309647 Heme + 0.00309647 Mn2+ + 0.50987 Glycine + 0.00309647 Zn2+ + 0.427934 L-Alanine + 0.135407 GTP + 0.285438 L-Lysine + 0.200831 L-Aspartate + 0.00309647 GSH + 0.00309647 Sulfate + 0.246697 L-Arginine + 0.0841036 CTP + 0.219088 L-Glutamine + 0.179456 L-Serine + 0.00309647 TPP + 0.00309647 Cu2+ + 0.127801 L-Methionine + 0.0908319 UTP + 0.00309647 Ca2+ + 0.0472019 L-Tryptophan + 0.154519 L-Phenylalanine + 0.120677 L-Tyrosine + 0.0761465 L-Cysteine + 0.00309647 Tetrahydrofolate + 0.00309647 Cl- + 0.375389 L-Leucine + 0.0182328 dATP + 0.00309647 Putrescine + 0.0792636 L-Histidine + 0.184355 L-Proline + 0.200831 L-Asparagine + 0.00309647 Co2+ + 0.352233 L-Valine + 0.211073 L-Threonine + 0.00309647 Calomide + 0.00309647 10-Formyltetrahydrofolate + 0.00309647 K+ + 0.00309647 Riboflavin + 0.0138108 dGTP + 0.00309647 Mg + 0.00309647 Spermidine + 0.241799 L-Isoleucine + 0.00309647 5-Methyltetrahydrofolate + 0.0138108 dCTP + 0.0182328 TTP + 0.00309647 Siroheme + 0.0250106 Bactoprenyl diphosphate + 0.00309647 Fe2+ + 0.00309647 fe3 + 0.00309647 ACP + 0.00309647 2-Demethylmenaquinone 8 + 0.0250106 core oligosaccharide lipid A + 0.00309647 Menaquinone 8 + 0.010648 phosphatidylethanolamine dioctadecanoyl + 0.010648 Phosphatidylglycerol dioctadecanoyl + 0.00309647 Ubiquinone-8 + 0.0250106 Peptidoglycan polymer (n subunits) + 0.010648 Diisoheptadecanoylphosphatidylethanolamine + 0.010648 Dianteisoheptadecanoylphosphatidylethanolamine + 0.010648 Diisoheptadecanoylphosphatidylglycerol + 0.010648 Dianteisoheptadecanoylphosphatidylglycerol + 0.010648 Stearoylcardiolipin (B. subtilis) + 0.010648 Isoheptadecanoylcardiolipin (B. subtilis) + 0.010648 Anteisoheptadecanoylcardiolipin (B. subtilis) + Protein biosynthesis + DNA replication + RNA transcription => 40 ADP + 39.9969 Phosphate + 0.484605 PPi + 40 H+ + 0.00309647 Dimethylbenzimidazole + 0.00309647 Cobinamide + Biomass + 0.00309647 apo-ACP + 0.0250106 Peptidoglycan polymer (n-1 subunits)